Organism: Oryza brachyantha
Source: MapMan bin assignment (PLAZA 5.0)

Component SNAPC1 (1):
- LOC102708649 (uncharacterized LOC102708649)

Component SNAPC3/SRD2 (1):
- LOC102720192 (snRNA-activating protein complex subunit)

Component SNAPC4 (1):
OB07G12010

MapMan bin: RNA biosynthesis > RNA polymerase II-dependent transcription > transcription initiation > SNAP snRNA transcription factor complex
Identifier: 15.3.3.7
Parent bin: RNA biosynthesis > RNA polymerase II-dependent transcription > transcription initiation
Child terms with annotated genes: RNA biosynthesis > RNA polymerase II-dependent transcription > transcription initiation > SNAP snRNA transcription factor complex > component SNAPC1 (1); RNA biosynthesis > RNA polymerase II-dependent transcription > transcription initiation > SNAP snRNA transcription factor complex > component SNAPC3/SRD2 (1); RNA biosynthesis > RNA polymerase II-dependent transcription > transcription initiation > SNAP snRNA transcription factor complex > component SNAPC4 (1)
